Chromatin organisation > histone chaperone activities > FACT histone chaperone complex
Arabidopsis thaliana, MapMan bin assignment (Mercator4 X4, Ensembl Plants 39)

Identifier: 12.2.2
Parent bin: Chromatin organisation > histone chaperone activities
Child terms with annotated genes: Chromatin organisation > histone chaperone activities > FACT histone chaperone complex > SPT16 component (2)

Chromatin organisation > histone chaperone activities > FACT histone chaperone complex > SPT16 component (2):
- GTC2 (GTC2)
- SPT16 (global transcription factor C)
